# Novobiocin biosynthesis - Fusobacterium mortiferum
KEGG pathway fmo00401
Organism: Fusobacterium mortiferum (Prokaryotes > Bacteria > Fusobacteriota > Fusobacterium)
Derived from the reference map by orthology, which does not show that the pathway is active here.
Class: Metabolism > Biosynthesis of other secondary metabolites

Reactions:
  L-Tyrosine <=> 3-(4-Hydroxyphenyl)pyruvate. L-Tyrosine + 2-Oxoglutarate <=> 3-(4-Hydroxyphenyl)pyruvate + L-Glutamate (R00734, EC 2.6.1.1, 2.6.1.57). Catalysed by aspartate aminotransferase: C4N19_10140; aromatic-amino-acid transaminase: C4N19_08360.
